Urate degradation in Salinicola socius

Class: Purine metabolism. Proteins placed by automatic annotation (unreviewed entries).

Sub-pathway: (S)-allantoin from urate
Step 3 of 3: 2-oxo-4-hydroxy-4-carboxy-5-ureidoimidazoline decarboxylase (EC 4.1.1.97). Genes: BTW07_06545 (A0A1Q8STW0)
  5-hydroxy-2-oxo-4-ureido-2,5-dihydro-1H-imidazole-5-carboxylate + H(+) = (S)-allantoin + CO2 [RHEA:26301]
